Ergot alkaloid biosynthesis in [Emmonsia] crescens

Class: Alkaloid biosynthesis. Proteins placed by automatic annotation (unreviewed entries).

Other members. Genes: GX50_05719 (A0A2B7ZF98)
